DTDP-L-rhamnose biosynthesis in Lacrimispora xylanisolvens

Class: Carbohydrate biosynthesis. Proteins placed by automatic annotation (unreviewed entries).

Member: dTDP-4-dehydrorhamnose 3,5-epimerase (EC 5.1.3.13). Genes: BXY41_101575 (A0A2S6HZC0)
  dTDP-4-dehydro-6-deoxy-alpha-D-glucose = dTDP-4-dehydro-beta-L-rhamnose [RHEA:16969]
Other members. Genes: BXY41_115139 (A0A2S6HLV0), BXY41_112155 (A0A2S6HNP8)
